Heme A biosynthesis in Acetobacter fabarum

Class: Porphyrin-containing compound metabolism. Proteins placed by automatic annotation (unreviewed entries).

Sub-pathway: heme A from heme O
Step 1 of 1: heme a synthase (EC 1.17.99.9). Genes: ctaA (B8X00_10125, A0A269XWK0)
  Fe(II)-heme o + 2 A + H2O = Fe(II)-heme a + 2 AH2 [RHEA:63388]
